Phosphatidylethanolamine biosynthesis in Caballeronia sordidicola

Class: Phospholipid metabolism. Proteins placed by automatic annotation (unreviewed entries).

Sub-pathway: phosphatidylethanolamine from CDP-diacylglycerol
Step 2 of 2: phosphatidylserine decarboxylase (EC 4.1.1.65). Genes: psd (AWB64_05525, A0A158I6M3), psd (BSU04_37375, A0A226WR92), psd (PAMC26510_19495, A0A242MR42)
  a 1,2-diacyl-sn-glycero-3-phospho-L-serine + H(+) = a 1,2-diacyl-sn-glycero-3-phosphoethanolamine + CO2 [RHEA:20828]
